Organism: Aquilegia oxysepala
Source: MapMan bin assignment (PLAZA 5.0)

P-coumaroyl-CoA biosynthesis (10):
Aqoxy1G00423, Aqoxy1G00432, Aqoxy1G01205, Aqoxy1G01256, Aqoxy2G01818, Aqoxy3G02135, Aqoxy4G01853, Aqoxy7G01833, Aqoxy7G02131, Aqoxy7G03083

Flavonoid biosynthesis (42):
Aqoxy6G01244, Aqoxy6G00158, Aqoxy3G00564, Aqoxy1G04114, Aqoxy2G01950, Aqoxy2G03789, Aqoxy3G02876, Aqoxy4G02407, Aqoxy6G00414, Aqoxy4G02139_Aqoxy4G02140, Aqoxy3G00916, Aqoxy5G03039, Aqoxy2G02048, Aqoxy2G03773, Aqoxy6G01240, Aqoxy6G00413, Aqoxy6G01246, Aqoxy6G01239, Aqoxy5G00082, Aqoxy5G04349, Aqoxy3G00566, Aqoxy6G00157, Aqoxy5G01966, Aqoxy3G03620_Aqoxy3G03621, Aqoxy1G01731,
Aqoxy2G03343, Aqoxy6G01153, Aqoxy2G01033, Aqoxy5G01594, Aqoxy7G02308, Aqoxy3G00392, Aqoxy4G00683, Aqoxy1G02585, Aqoxy5G01178, Aqoxy2G02432, Aqoxy1G02590, Aqoxy4G00378, Aqoxy7G00506, Aqoxy1G02594, Aqoxy7G02307, Aqoxy3G03553, Aqoxy4G02768

Coumarin biosynthesis (2):
Aqoxy4G00487, Aqoxy2G00757

MapMan bin: Secondary metabolism > phenolics
Identifier: 9.2
Parent bin: Secondary metabolism
Child terms with annotated genes: Secondary metabolism > phenolics > p-coumaroyl-CoA biosynthesis (10); Secondary metabolism > phenolics > flavonoid biosynthesis (42); Secondary metabolism > phenolics > coumarin biosynthesis (2)
